# Peroxisome - Bacillus arachidis
KEGG pathway bard04146
Organism: Bacillus arachidis (Prokaryotes > Bacteria > Bacilli > Bacillus)
Derived from the reference map by orthology, which does not show that the pathway is active here.
Only part of this genome's gene assignments is listed here.
Class: Cellular Processes > Transport and catabolism

[Genes]
- icd (QRY57_22585): NADP-dependent isocitrate dehydrogenase [K00031; EC 1.1.1.42]
- QRY57_13320: hydroxymethylglutaryl-CoA lyase [K01640; EC 4.1.3.4]
- QRY57_07215: fatty acid--CoA ligase family protein [K01897; EC 6.2.1.3]
- QRY57_13185: long-chain-fatty-acid---CoA ligase [K01897; EC 6.2.1.3]
- QRY57_22285: long-chain-fatty-acid--CoA ligase [K01897; EC 6.2.1.3]
- QRY57_07470: catalase [K03781; EC 1.11.1.6]
- QRY57_09115: superoxide dismutase [K04564; EC 1.15.1.1]
- sodA (QRY57_21120): superoxide dismutase [Mn] [K04564; EC 1.15.1.1]
- QRY57_24145: superoxide dismutase family protein [K04565; EC 1.15.1.1]
